Organism: Bacteroides oleiciplenus YIT 12058
Category: Metabolite Pathway / Metabolic
Propagated by homology from SMP0002093

## Summary
NAD kinase is required for converting NAD to NADP in various organisms such as groups of archaea, eubacteria and eukaryotes. For example, NAD kinase has shown its important role for the growth in Salmonella enterica and the importance in E.coli. NADP can be converted back to NAD via facilitation of alkaline phosphatase with water (hydroxylation).

## Reactions among these elements
1. Adenosine triphosphate + NAD => Adenosine diphosphate + NADP; catalysed by NAD kinase
2. NAD => NADP; catalysed by NAD kinase
3. NADP + Water => NAD + Phosphate; catalysed by alkaline phosphatase

## Compounds and other labels in the diagram
Adenosine diphosphate; Adenosine triphosphate; Hydrogen Ion; NAD; NADH; NADP; NADPH; Phosphate; Water

Pathway: NAD Phosphorylation and Dephosphorylation (SMP0357097)